ADP-L-glycero-beta-D-manno-heptose biosynthesis in Pseudobacter ginsenosidimutans

Class: Nucleotide-sugar biosynthesis. Proteins placed by automatic annotation (unreviewed entries).

Sub-pathway: ADP-L-glycero-beta-D-manno-heptose from D-glycero-beta-D-manno-heptose 7-phosphate
Step 4 of 4: ADP-glyceromanno-heptose 6-epimerase (EC 5.1.3.20). Genes: hldD (EV199_5213, A0A4Q7MM27)
  ADP-D-glycero-beta-D-manno-heptose = ADP-L-glycero-beta-D-manno-heptose [RHEA:17577]
